FGF2
Organism: Homo sapiens
Evidence: text mining, prediction, high-throughput screens or automatic expansion of pathway diagrams; not curated as such by hand
Identifier: P09038
Protein name: Fibroblast growth factor 2

Text-mined or predicted regulation:
AR (Androgen receptor) induces transcription of FGF2 [ExTRI, HTRIdb, RegNetwork, TRED, DoRothEA confidence D; PMID 11690559, 20610535]
EPAS1 (Endothelial PAS domain-containing protein 1) induces transcription of FGF2 [ExTRI; PMID 17324924, 18625704]
MBD1 (Methyl-CpG-binding domain protein 1) induces transcription of FGF2 [ExTRI; PMID 10187827, 18689796]
NFKB1 complex induces transcription of FGF2 [ExTRI; PMID 22323467, 23331079]
NFKB1+NFKB2 complex induces transcription of FGF2 [ExTRI; PMID 22323467, 23331079]
NFKB1+REL complex induces transcription of FGF2 [ExTRI; PMID 22323467, 23331079]
NFKB1+RELA complex induces transcription of FGF2 [ExTRI; PMID 22323467, 23331079]
NFKB1+RELB complex induces transcription of FGF2 [ExTRI; PMID 22323467, 23331079]
NFKB2 complex induces transcription of FGF2 [ExTRI; PMID 22323467, 23331079]
NFKB2+REL complex induces transcription of FGF2 [ExTRI; PMID 22323467, 23331079]
NFKB2+RELA complex induces transcription of FGF2 [ExTRI; PMID 22323467, 23331079]
NFKB2+RELB complex induces transcription of FGF2 [ExTRI; PMID 22323467, 23331079]
REL complex induces transcription of FGF2 [ExTRI; PMID 22323467, 23331079]
RELA complex induces transcription of FGF2 [ExTRI; PMID 22323467, 23331079]
RELA+RELB complex induces transcription of FGF2 [ExTRI; PMID 22323467, 23331079]
RELB complex induces transcription of FGF2 [ExTRI; PMID 22323467, 23331079]
REL+RELA complex induces transcription of FGF2 [ExTRI; PMID 22323467, 23331079]
REL+RELB complex induces transcription of FGF2 [ExTRI; PMID 22323467, 23331079]
ATF4 (Cyclic AMP-dependent transcription factor ATF-4) induces transcription of FGF2 [ExTRI; PMID 20306012]
DBP (D site-binding protein) induces transcription of FGF2 [ExTRI; PMID 19526458]
DLX4 (Homeobox protein DLX-4) induces transcription of FGF2 [GEREDB; PMID 17456765]
DLX5 (Homeobox protein DLX-5) induces transcription of FGF2 [ExTRI; PMID 23485603]
E2F4 (Transcription factor E2F4) regulates transcription of FGF2 [HTRIdb, PAZAR, DoRothEA confidence D; PMID 17531812]
EGR2 (E3 SUMO-protein ligase EGR2) induces transcription of FGF2 [ExTRI, GEREDB; PMID 9774344]
ESR1 (Estrogen receptor) induces transcription of FGF2 [GEREDB, PAZAR, DoRothEA confidence D; PMID 14999240]
ETS2 (Protein C-ets-2) induces transcription of FGF2 [ExTRI; PMID 10849427]
ETV3 (ETS translocation variant 3) represses transcription of FGF2 [ExTRI; PMID 10913304]
FOSL1 (Fos-related antigen 1) induces transcription of FGF2 [GEREDB; PMID 16148030]
FOXF1 (Forkhead box protein F1) induces transcription of FGF2 [GEREDB; PMID 20233876]
GATA4 (Transcription factor GATA-4) induces transcription of FGF2 [ExTRI; PMID 21108934]
HHEX (Hematopoietically-expressed homeobox protein HHEX) induces transcription of FGF2 [ExTRI; PMID 11551904]
HLF (Transcription factor HLF) induces transcription of FGF2 [ExTRI; PMID 19526458]
HOXB9 (Homeobox protein Hox-B9) induces transcription of FGF2 [GEREDB; PMID 20080567]
ID1 (DNA-binding protein inhibitor ID-1) induces transcription of FGF2 [ExTRI; PMID 19477940]
ID3 (DNA-binding protein inhibitor ID-3) induces transcription of FGF2 [ExTRI; PMID 19477940]
KMT2A (Histone-lysine N-methyltransferase 2A) induces transcription of FGF2 [ExTRI; PMID 24089521]
MYB (Transcriptional activator Myb) induces transcription of FGF2 [ExTRI, GEREDB, RegNetwork, TRED, DoRothEA confidence D; PMID 9372243]
MYBL2 (Myb-related protein B) induces transcription of FGF2 [ExTRI; PMID 9751116]
MYF6 (Myogenic factor 6) induces transcription of FGF2 [ExTRI; PMID 8413199]
MYRF (Myelin regulatory factor) induces transcription of FGF2 [ExTRI; PMID 7565669]
NFATC2 (Nuclear factor of activated T-cells, cytoplasmic 2) induces transcription of FGF2 [ExTRI; PMID 15184502]
NR3C2 (Mineralocorticoid receptor) induces transcription of FGF2 [ExTRI, GEREDB; PMID 12853419]
OLIG1 (Oligodendrocyte transcription factor 1) induces transcription of FGF2 [ExTRI; PMID 15536179]
PAX3 (Paired box protein Pax-3) induces transcription of FGF2 [ExTRI; PMID 10330138]
RARA (Retinoic acid receptor alpha) induces transcription of FGF2 [GEREDB; PMID 11230116]
SALL1 (Sal-like protein 1) induces transcription of FGF2 [ExTRI; PMID 19942929]
SP3 (Transcription factor Sp3) induces transcription of FGF2 [ExTRI; PMID 19339281]
STAT5B (Signal transducer and activator of transcription 5B) induces transcription of FGF2 [GEREDB; PMID 16527988]
TP73 (Tumor protein p73) induces transcription of FGF2 [GEREDB; PMID 11704858]
Transcription factors without a cited paper, each regulates transcription of FGF2: CTCF, HNF4A [PAZAR, DoRothEA confidence D]; LEF1 [ReMap, DoRothEA confidence D]